A KEGG organism pathway
Organism: Pulveribacter suum (Prokaryotes > Bacteria > Betaproteobacteria > Pulveribacter)
Projected from a reference pathway through KEGG orthologs, so not all of it need apply to this organism.

## Reaction sequence 1 (genes listed for only part of it)
1. D-Glucose 1-phosphate => ADP-glucose. ATP + D-Glucose 1-phosphate <=> Diphosphate + ADP-glucose (R00948, EC 2.7.7.27). Catalysed by glucose-1-phosphate adenylyltransferase: C7H73_09335.
2. ADP-glucose => Amylose. ADP-glucose + Amylose <=> ADP + Amylose (R02421, EC 2.4.1.21). Catalysed by starch synthase: C7H73_09315.
3. Amylose <=> Starch (R02110, EC 2.4.1.18). Catalysed by 1,4-alpha-glucan branching enzyme: C7H73_09340.
4. Starch => Maltodextrin. Starch + n H2O <=> (n+1) Maltodextrin (R11261, EC 3.2.1.68). Catalysed by isoamylase: glgX (C7H73_09330).
5. Maltodextrin <=> 1-alpha-D-[(1->4)-alpha-D-Glucosyl](n-1)-alpha-D-glucopyranoside. Reaction R01824. No gene is listed for this step.
6. 1-alpha-D-[(1->4)-alpha-D-Glucosyl](n-1)-alpha-D-glucopyranoside => alpha,alpha-Trehalose. 1-alpha-D-[(1->4)-alpha-D-Glucosyl](n-1)-alpha-D-glucopyranoside + H2O <=> alpha,alpha-Trehalose + Maltodextrin (R11256, EC 3.2.1.141). Catalysed by maltooligosyltrehalose trehalohydrolase: treZ (C7H73_09325).

## Further reactions
D-Glucose 1-phosphate => UDP-glucose. UTP + D-Glucose 1-phosphate <=> Diphosphate + UDP-glucose (R00289, EC 2.7.7.9). Catalysed by UTP--glucose-1-phosphate uridylyltransferase: galU (C7H73_12070).
Starch => D-Glucose 1-phosphate. Starch + Orthophosphate <=> Amylose + D-Glucose 1-phosphate (R02111, EC 2.4.1.1). Catalysed by 4-alpha-glucanotransferase: C7H73_09320.
D-Glucose => D-Glucose 6-phosphate. ATP + D-Glucose <=> ADP + D-Glucose 6-phosphate (R00299, EC 2.7.1.2). Catalysed by glucokinase: C7H73_03510.
D-Glucose 6-phosphate <=> D-Fructose 6-phosphate (R00771, EC 5.3.1.9). Catalysed by glucose-6-phosphate isomerase: C7H73_14410.
UDP-glucose + D-Glucose 6-phosphate => alpha,alpha'-Trehalose 6-phosphate. UDP-glucose + alpha-D-Glucose 6-phosphate <=> UDP + alpha,alpha'-Trehalose 6-phosphate (R02737, EC 2.4.1.15). Catalysed by trehalose 6-phosphate synthase: C7H73_11410, otsA (C7H73_03515).
alpha,alpha'-Trehalose 6-phosphate => alpha,alpha-Trehalose. alpha,alpha'-Trehalose 6-phosphate + H2O <=> alpha,alpha-Trehalose + Orthophosphate (R02778, EC 3.1.3.12). Catalysed by trehalose 6-phosphate phosphatase: otsB (C7H73_03525).
Maltose => D-Glucose + Amylose. Amylose + n D-Glucose <=> n Maltose (R05196, EC 2.4.1.25). Catalysed by 4-alpha-glucanotransferase: C7H73_09320.
UDP-glucose => Cellulose. UDP-glucose + Cellulose <=> UDP + Cellulose (R02889, EC 2.4.1.12). Catalysed by cellulose synthase (UDP-forming): C7H73_00975.

Name of this pathway: Starch and sucrose metabolism - Pulveribacter suum
KEGG pathway melm00500
Class: Metabolism > Carbohydrate metabolism

## Modules complete in this genome
Trehalose biosynthesis, D-glucose-1P => trehalose (M00565)
Glycogen biosynthesis, glucose-1P => glycogen/starch (M00854)
